# Bacillus sp. FCW2

Carbohydrate-active enzymes of this genome, by CAZy family (locus or protein name [GenBank protein]).
Taxonomy ID: 2867004
Lineage: cellular organisms; Bacteria; Bacillati; Bacillota; Bacilli; Caryophanales; Bacillaceae; Bacillus; unclassified Bacillus (in: firmicutes)
Glycoside Hydrolases (GH) in 45 proteins; GlycosylTransferases (GT) in 42 proteins; Polysaccharide Lyases (PL) in 3 proteins; Carbohydrate Esterases (CE) in 9 proteins; Auxiliary Activitys (AA) in 1 proteins; Carbohydrate-Binding Modules (CBM) in 18 proteins

GH1
  K3G25_01760 (LacG) [UHC65366.1]
  K3G25_15445 [UHC64137.1]
  K3G25_11530 [UHC63418.1]
  K3G25_08645 (BglA) [UHC66650.1]
GH3
  K3G25_14760 [UHC64016.1]
GH4
  K3G25_18605 (GlvA) [UHC64699.1]
  K3G25_11600 (LicH) [UHC63431.1]
  K3G25_03770 (MelA) [UHC65743.1]
GH5+CBM3
  K3G25_17240 [UHC64456.1]
GH11
  K3G25_12535 (XynA) [UHC63602.1]
GH13
  K3G25_18820 (TreC) [UHC64739.1]
  K3G25_16610 [UHC64343.1]
  K3G25_15190 [UHC64090.1]
  K3G25_14560 [UHC63982.1]
GH13+CBM26
  K3G25_15280 [UHC64107.1]
GH16
  K3G25_11380 (BglS) [UHC63389.1]
GH23
  K3G25_01380 [UHC65300.1]
  K3G25_03235 [UHC65644.1]
  K3G25_08895 [UHC66695.1]
  K3G25_07465 [UHC66425.1]
GH26
  K3G25_11515 [UHC63415.1]
GH30
  K3G25_08650 [UHC66651.1]
  K3G25_17220 [UHC64452.1]
GH32
  K3G25_10610 [UHC67116.1]
  K3G25_13270 [UHC63742.1]
  K3G25_16635 [UHC64348.1]
GH43
  K3G25_04450 [UHC65874.1]
  K3G25_11255 [UHC63368.1]
GH43+CBM6
  K3G25_17215 [UHC67207.1]
GH43+CBM91
  K3G25_09005 (XynB) [UHC66714.1]
GH46
  K3G25_13835 (CsN) [UHC63848.1]
GH51
  K3G25_04495 [UHC65882.1]
  K3G25_04600 [UHC65901.1]
GH53
  K3G25_01730 [UHC65361.1]
GH65
  K3G25_16605 [UHC64342.1]
GH68
  K3G25_10615 [UHC63253.1]
GH73
  K3G25_14645 [UHC63996.1]
  K3G25_12105 [UHC63521.1]
GH126
  K3G25_20340 [UHC65018.1]
GH171
  K3G25_14755 [UHC64015.1]
GHnc
  K3G25_07440 [UHC66420.1]
  K3G25_18590 [UHC64696.1]
GT1
  K3G25_08740 [UHC66666.1]
  K3G25_01825 [UHC65378.1]
  K3G25_17655 [UHC64533.1]
GT2
  K3G25_12130 [UHC63526.1]
  K3G25_16760 [UHC64370.1]
  K3G25_08520 [UHC66627.1]
  K3G25_12005 [UHC63501.1]
  K3G25_16230 [UHC64278.1]
  K3G25_16195 [UHC64272.1]
  K3G25_14950 [UHC64048.1]
  K3G25_16745 [UHC64367.1]
  K3G25_02165 [UHC65443.1]
  K3G25_02300 [UHC65466.1]
  K3G25_13240 [UHC63736.1]
  K3G25_20325 [UHC65015.1]
  K3G25_18440 [UHC64667.1]
  K3G25_16770 [UHC64372.1]
  K3G25_13210 [UHC63730.1]
GT4
  K3G25_16740 [UHC64366.1]
  K3G25_16750 [UHC64368.1]
  K3G25_10685 [UHC63267.1]
  K3G25_12085 [UHC63517.1]
  K3G25_10670 [UHC63264.1]
  K3G25_12025 [UHC63505.1]
  K3G25_12000 [UHC63500.1]
  K3G25_07170 (BshA) [UHC66371.1]
GT8
  K3G25_11655 [UHC63441.1]
GT26
  K3G25_12095 [UHC63519.1]
GT28
  K3G25_10205 (MurG) [UHC66942.1]
  K3G25_08385 [UHC66602.1]
GT51
  K3G25_00745 [UHC65180.1]
  K3G25_12950 [UHC63683.1]
  K3G25_14440 [UHC63958.1]
  K3G25_07240 [UHC66385.1]
GT119
  K3G25_11805 [UHC63465.1]
  K3G25_10210 (SpovE) [UHC66943.1]
  K3G25_12490 (FtsW) [UHC63594.1]
  K3G25_03365 [UHC65669.1]
GT122
  K3G25_16755 [UHC64369.1]
GTnc
  K3G25_16200 [UHC67187.1]
  K3G25_16190 [UHC64271.1]
  K3G25_13180 [UHC63725.1]
PL1
  K3G25_16280 [UHC64287.1]
  K3G25_11280 [UHC63372.1]
PL9
  K3G25_11850 [UHC63471.1]
CE4
  K3G25_05450 [UHC66053.1]
  K3G25_09470 [UHC66799.1]
  K3G25_00505 [UHC65135.1]
  K3G25_18710 (PdaA) [UHC64718.1]
  K3G25_18960 (PdaB) [UHC64763.1]
CE7
  K3G25_15360 (CaH) [UHC64122.1]
CE9
  K3G25_16410 (NagA) [UHC64308.1]
CE14
  K3G25_07165 (Bshb1) [UHC66370.1]
CEnc
  K3G25_05430 [UHC66050.1]
AA10
  K3G25_17510 [UHC64508.1]
CBM34+GH13
  K3G25_16580 [UHC64337.1]
CBM50
  K3G25_01915 [UHC65396.1]
  K3G25_02120 [UHC65434.1]
  K3G25_04965 (SafA) [UHC65964.1]
  K3G25_04825 [UHC65939.1]
  K3G25_02055 [UHC65422.1]
  K3G25_06895 [UHC66316.1]
  K3G25_02715 [UHC67038.1]
CBM50+CBM50
  K3G25_08865 [UHC66690.1]
  K3G25_00400 [UHC65114.1]
CBM50+CBM50+CBM50+CBM50
  K3G25_08745 [UHC66667.1]
CBM50+CBM50+CBM50+CBM50+CBM50
  K3G25_00375 [UHC65110.1]
CBM50+CBM50+GH18
  K3G25_02350 [UHC65476.1]
  K3G25_20435 [UHC67235.1]